L-arabinose degradation via L-ribulose in Niabella soli DSM 19437

Class: Carbohydrate degradation. Proteins placed by automatic annotation (unreviewed entries).

Sub-pathway: D-xylulose 5-phosphate from L-arabinose (bacterial route)
Step 1 of 3: L-arabinose isomerase (EC 5.3.1.4). Genes: araA (NIASO_07360, W0F0P7)
  beta-L-arabinopyranose = L-ribulose [RHEA:14821]
